A KEGG organism pathway
Organism: Allocoleopsis franciscana (Prokaryotes > Bacteria > Cyanobacteriota > Allocoleopsis)
Projected from a reference pathway through KEGG orthologs, so not all of it need apply to this organism.

Reactions:
* L-Tyrosine <=> 3-(4-Hydroxyphenyl)pyruvate. L-Tyrosine + 2-Oxoglutarate <=> 3-(4-Hydroxyphenyl)pyruvate + L-Glutamate (R00734, EC 2.6.1.1, 2.6.1.9). Catalysed by aspartate aminotransferase: Mic7113_0013; histidinol-phosphate aminotransferase: Mic7113_4125.

The pathway described above: Novobiocin biosynthesis - Allocoleopsis franciscana
KEGG pathway mic00401
Class: Metabolism > Biosynthesis of other secondary metabolites
